One subsystem of EMBL GEMs Arthrobacter subterraneus NP 1H, a genome-scale metabolic model of Arthrobacter subterraneus NP 1H: 16 reactions and 15 genes.
The model file names no subsystems; reactions are grouped by the subsystem or pathway that their identifiers have in BiGG, VMH, KEGG or MetaCyc, so a group may be only a fragment of its pathway.

1. Phosphoribosylpyrophosphate synthetase, EC 2.7.6.1
   ATP + Alpha-D-Ribose 5-phosphate <-> AMP + H+ + 5-Phospho-alpha-D-ribose 1-diphosphate  (cytosol)
   Genes: WP_090586589.1

2. ATP phosphoribosyltransferase, EC 2.4.2.17
   ATP + 5-Phospho-alpha-D-ribose 1-diphosphate -> Diphosphate + 1-(5-Phosphoribosyl)-ATP  (cytosol)
   Genes: WP_026543679.1

3. Phosphoribosyl-ATP pyrophosphatase, EC 3.6.1.31
   H2O + 1-(5-Phosphoribosyl)-ATP -> H+ + Diphosphate + 1-(5-Phosphoribosyl)-AMP  (cytosol)
   Genes: WP_026543680.1

4. Phosphoribosyl-AMP cyclohydrolase, EC 3.5.4.19
   H2O + 1-(5-Phosphoribosyl)-AMP -> 1-(5-Phosphoribosyl)-5-[(5-phosphoribosylamino)methylideneamino]imidazole-4-carboxamide  (cytosol)
   Genes: WP_090584830.1

5. 1-(5-phosphoribosyl)-5-[(5-phosphoribosylamino)methylideneamino)imidazole-4-carboxamide isomerase, EC 5.3.1.16
   1-(5-Phosphoribosyl)-5-[(5-phosphoribosylamino)methylideneamino]imidazole-4-carboxamide <-> 5-[(5-phospho-1-deoxyribulos-1-ylamino)methylideneamino]-1-(5-phosphoribosyl)imidazole-4-carboxamide  (cytosol)
   Genes: WP_090585270.1

6. Imidazole-glycerol-3-phosphate synthase, EC 4.1.3.-
   L-Glutamine + 5-[(5-phospho-1-deoxyribulos-1-ylamino)methylideneamino]-1-(5-phosphoribosyl)imidazole-4-carboxamide -> 5-Amino-1-(5-Phospho-D-ribosyl)imidazole-4-carboxamide + D-erythro-1-(Imidazol-4-yl)glycerol 3-phosphate + L-Glutamate + H+  (cytosol)
   Genes: WP_090584569.1

7. Imidazoleglycerol-phosphate dehydratase, EC 4.2.1.19
   D-erythro-1-(Imidazol-4-yl)glycerol 3-phosphate -> H2O + 3-(Imidazol-4-yl)-2-oxopropyl phosphate  (cytosol)
   Genes: WP_090585274.1

8. Histidinol-phosphate transaminase, EC 2.6.1.9
   L-Glutamate + 3-(Imidazol-4-yl)-2-oxopropyl phosphate -> 2-Oxoglutarate + L-Histidinol phosphate  (cytosol)
   Genes: WP_026545485.1 or WP_090587310.1

9. Histidinol-phosphatase, EC 3.1.3.15
   H2O + L-Histidinol phosphate -> L-Histidinol + Phosphate  (cytosol)

10. Histidinol dehydrogenase, EC 1.1.1.23
   H2O + L-Histidinol + 2 NAD+ -> 3 H+ + L-Histidine + 2 NADH  (cytosol)
   Genes: WP_090584189.1 or WP_090586838.1

11. Histidase r, EC 4.3.1.3
   L-Histidine -> Ammonium + Urocanate  (cytosol)
   Genes: WP_090585418.1

12. Urocanase, EC 4.2.1.49
   H2O + Urocanate -> 4-Imidazolone-5-propanoate  (cytosol)
   Genes: WP_090585414.1

13. Imidazolonepropionase, EC 3.5.2.7
   H2O + 4-Imidazolone-5-propanoate -> H+ + N-Formimidoyl-L-glutamate  (cytosol)
   Genes: WP_090585411.1

14. Formimidoylglutamase, EC 3.5.3.8
   H+ + H2O + N-Formimidoyl-L-glutamate -> L-Glutamate + Formamide  (cytosol)

15. FORGLUIH, EC 3.5.3.13
   2 H+ + H2O + N-Formimidoyl-L-glutamate -> Ammonia + N-Formyl-L-glutamate  (cytosol)
   Genes: WP_090585524.1

16. N-Formyl-L-glutamate amidohydrolase, EC 3.5.1.68
   H2O + N-Formyl-L-glutamate -> Formate + L-Glutamate + 2 H+  (cytosol)

Subsystem: Histidine metabolism